Organism: Triticum turgidum
Source: MapMan bin assignment (PLAZA 5.0)

Polypeptide (6):
TRITD5Av1G150380 TRITD3Bv1G077180 TRITD7Av1G219910 TRITD5Bv1G139740 TRITD7Bv1G169270 TRITD3Av1G067100

Receptor (2):
TRITD4Av1G167290, TRITD4Bv1G032890

MapMan bin: Phytohormone action > signalling peptides > NCRP (non-cysteine-rich-peptide) category > CEP-peptide activity
Identifier: 11.10.1.3
Parent bin: Phytohormone action > signalling peptides > NCRP (non-cysteine-rich-peptide) category
Child terms with annotated genes: Phytohormone action > signalling peptides > NCRP (non-cysteine-rich-peptide) category > CEP-peptide activity > CEP-precursor polypeptide (6); Phytohormone action > signalling peptides > NCRP (non-cysteine-rich-peptide) category > CEP-peptide activity > CEP-peptide receptor (CEPR) (2)
